Pathway: Aminobenzoate degradation - Tritonibacter mobilis
KEGG pathway rmb00627
Organism: Tritonibacter mobilis (Prokaryotes > Bacteria > Alphaproteobacteria > Tritonibacter)
Projected from a reference pathway through KEGG orthologs, so not all of it need apply to this organism.
Class: Metabolism > Xenobiotics biodegradation and metabolism

Reactions
- Anthranilate => Anthraniloyl-CoA. ATP + Anthranilate + CoA <=> AMP + Diphosphate + Anthraniloyl-CoA (R00982, EC 6.2.1.32). Catalysed by 2-aminobenzoate-CoA ligase: K529_002670.
- Anthraniloyl-CoA => 2-Amino-5-oxocyclohex-1-enecarbonyl-CoA. Anthraniloyl-CoA + Oxygen + 2 NADH + 2 H+ <=> 2-Amino-5-oxocyclohex-1-enecarbonyl-CoA + H2O + 2 NAD+ (R03998, EC 1.14.13.40). Catalysed by anthraniloyl-CoA monooxygenase: K529_002645.
- Anthraniloyl-CoA => 2-Amino-5-oxocyclohex-1-enecarbonyl-CoA. Anthraniloyl-CoA + Oxygen + 2 NADPH + 2 H+ <=> 2-Amino-5-oxocyclohex-1-enecarbonyl-CoA + H2O + 2 NADP+ (R03999, EC 1.14.13.40). Catalysed by anthraniloyl-CoA monooxygenase: K529_002645.
- Benzonitrile => Benzamide. Benzonitrile + H2O <=> Benzamide (R05596, EC 4.2.1.84). Catalysed by nitrile hydratase subunit alpha: K529_004210; nitrile hydratase subunit beta: K529_004215.
- Benzamide => Benzoate. Benzamide + H2O <=> Benzoate + Ammonia (R05590, EC 3.5.1.4). Catalysed by amidase: K529_005660, K529_009055, K529_016605.

Compounds on the reference map, across all species
Catechol; Anthranilate; Phenol; 4-Hydroxybenzoate; Benzoate; 2,3-Dihydroxybenzoate; 3,4-Dihydroxybenzoate; Benzaldehyde; Aniline; p-Benzoquinone; Benzoyl-CoA; Hydroquinone; 4-Aminobenzoate; 3-Hydroxyanthranilate; 4-Hydroxybenzaldehyde; 4-Hydroxy-3-methoxy-benzaldehyde; 4-Nitrophenol; Crotonoyl-CoA; 1,2,3-Trihydroxybenzene; (S)-3-Hydroxybutanoyl-CoA; Gallate; o-Methoxyphenol; (R)-Mandelate; (S)-Mandelate; 2-Aminophenol; alpha-Oxo-benzeneacetic acid; Phloroglucinol; 2-Maleylacetate; 4-Nitrocatechol; Anthraniloyl-CoA; 4-Hydroxyaniline; Hydroxylaminobenzene; Phenolic phosphate; Benzene-1,2,4-triol; 4-Hydroxybenzoyl-CoA; (S)-4-Hydroxymandelate; 4-Nitrophenyl phosphate; 4-Hydroxyphenylglyoxylate; 2-Pyrone-4,6-dicarboxylate; 2-Aminomuconate semialdehyde; (1E)-4-Oxobut-1-ene-1,2,4-tricarboxylate; 4-Carboxy-2-hydroxymuconate semialdehyde; 2-Amino-5-oxocyclohex-1-enecarbonyl-CoA; 3-O-Methylgallate; Benzoyl phosphate; Vanillyl alcohol; 4-Aminobenzenesulfonate; Terephthalate; Parathion; Aminoparathion; Paraoxon; Diethylthiophosphoric acid; Diethylphosphoric acid; Vanillate; 4-Carboxy-4'-sulfoazobenzene; 4-Sulfocatechol; 3-Sulfomuconate; 4-Sulfolactone; Dihydrophloroglucinol; Nitrobenzene; Nitrosobenzene; 2-Hydroxy-1,4-benzoquinone; (R)-Mandelamide; 1,4-Cyclohexanedione; Benzonitrile; Benzamide; Syringic acid; 3-Nitrophenol; 3-Hydroxyaminophenol; Aminohydroquinone; Phenylboronic acid; o-Nitrobenzoate; o-Hydroxylaminobenzoate; Cyclopropanecarboxylate; Cyclopropanecarboxyl-CoA; 3-Hydroxy-5-oxohexanoate; 3-Hydroxy-5-oxohexanoyl-CoA; Thiobenzamide; Thiobenzamide S-oxide; Thiobenzamide S,S-dioxide; 5-Carboxyvanillic acid; 4-Carboxy-2-hydroxy-6-methoxy-6-oxohexa-2,4-dienoate; 5,5'-Dehydrodivanillate; 2,2',3-Trihydroxy-3'-methoxy-5,5'-dicarboxybiphenyl; 4-[2-(5-Carboxy-2-hydroxy-3-methoxyphenyl)-2-oxoethylidene]-2-hydroxy-2-pentenedioate; 4-Aminocatechol

Related pathways
- Benzoate degradation; Tryptophan metabolism
